# Mismatch repair - Saccharibacillus brassicae
KEGG pathway saca03430
Organism: Saccharibacillus brassicae (Prokaryotes > Bacteria > Bacilli > Saccharibacillus)
Genes are placed on KEGG's reference pathway by orthology. The organism may not use every step.
Class: Genetic Information Processing > Replication and repair

[Genes]
* mutS (FFV09_23200): DNA mismatch repair protein MutS [K03555]
* FFV09_16175: DNA mismatch repair protein MutS [K07456]
* FFV09_17585: endonuclease MutS2 [K07456]
* mutL (FFV09_23195): DNA mismatch repair endonuclease MutL [K03572]
* FFV09_03755: AAA family ATPase [K03657; EC 5.6.2.4]
* pcrA (FFV09_07920): DNA helicase PcrA [K03657; EC 5.6.2.4]
* FFV09_10160: AAA family ATPase [K03657; EC 5.6.2.4]
* FFV09_12310: AAA family ATPase [K03657; EC 5.6.2.4]
* FFV09_19155: AAA family ATPase [K03657; EC 5.6.2.4]
* FFV09_01220: exodeoxyribonuclease VII large subunit [K03601; EC 3.1.11.6]
* xseB (FFV09_01215): exodeoxyribonuclease VII small subunit [K03602; EC 3.1.11.6]
* recJ (FFV09_03815): single-stranded-DNA-specific exonuclease RecJ [K07462; EC 3.1.-.-]
* ssb (FFV09_10540): single-stranded DNA-binding protein [K03111]
* FFV09_17965: DNA polymerase III subunit alpha [K02337; EC 2.7.7.7]
* FFV09_19765: PolC-type DNA polymerase III [K03763; EC 2.7.7.7]
* dnaN (FFV09_10635): DNA polymerase III subunit beta [K02338; EC 2.7.7.7]
* dnaX (FFV09_11150): DNA polymerase III subunit gamma/tau [K02343; EC 2.7.7.7]
* holA (FFV09_03135): DNA polymerase III subunit delta [K02340; EC 2.7.7.7]
* holB (FFV09_10715): DNA polymerase III subunit delta' [K02341; EC 2.7.7.7]
* FFV09_15705: hypothetical protein [K02342; EC 2.7.7.7]
* FFV09_18665: 3'-5' exonuclease [K02342; EC 2.7.7.7]
* ligA (FFV09_07915): NAD-dependent DNA ligase LigA [K01972; EC 6.5.1.2]
